# DNA damage response > nonhomologous end-joining (NHEJ) repair > KU-helicase-associated DNA exonuclease (WEX)

Organism: Actinidia chinensis
Source: MapMan bin assignment (PLAZA 5.0)

Genes assigned to this bin (1):
- Actinidia35841

Identifier: 14.4.2
Parent bin: DNA damage response > nonhomologous end-joining (NHEJ) repair
